5-phospho-alpha-D-ribose 1-diphosphate biosynthesis in Thomasclavelia spiroformis DSM 1552

Class: Metabolic intermediate biosynthesis. Proteins placed by automatic annotation (unreviewed entries).

Sub-pathway: 5-phospho-alpha-D-ribose 1-diphosphate from D-ribose 5-phosphate (route I)
Step 1 of 1: ribose-phosphate diphosphokinase (EC 2.7.6.1). Genes: prs (CLOSPI_02275, B1C5A6)
  D-ribose 5-phosphate + ATP = 5-phospho-alpha-D-ribose 1-diphosphate + AMP + H(+) [RHEA:15609]

Not placed at a step:
Member: phosphopentomutase (EC 5.4.2.7). Genes: deoB (CLOSPI_01255, B1C1Z8)
  2-deoxy-alpha-D-ribose 1-phosphate = 2-deoxy-D-ribose 5-phosphate [RHEA:27658]
  alpha-D-ribose 1-phosphate = D-ribose 5-phosphate [RHEA:18793]
